# Cell wall organisation > cutin and suberin > cutin polyester biosynthesis

Organism: Triticum dicoccoides
Source: MapMan bin assignment (PLAZA 5.0)

Cell wall organisation > cutin and suberin > cutin polyester biosynthesis > lysophospholipase (BDG) (6):
TRIDC1AG028150, LOC119330135, LOC119362350, TRIDC1BG032490, LOC119287951, TRIDC2AG011760

Cell wall organisation > cutin and suberin > cutin polyester biosynthesis > cutin synthase (CD) (11):
LOC119280702, LOC119304471, LOC119310082, LOC119317127, LOC119318504, LOC119325442, LOC119355692, LOC119364850, TRIDC2BG005340, TRIDC5AG037660, TRIDC6BG041300

Cell wall organisation > cutin and suberin > cutin polyester biosynthesis > cutin synthase (DCR) (2):
- LOC119287399 (BAHD acyltransferase DCR-like)
- LOC119349043 (BAHD acyltransferase DCR-like)

Identifier: 21.9.5
Parent bin: Cell wall organisation > cutin and suberin
Child terms with annotated genes: Cell wall organisation > cutin and suberin > cutin polyester biosynthesis > lysophospholipase (BDG) (6); Cell wall organisation > cutin and suberin > cutin polyester biosynthesis > cutin synthase (CD) (11); Cell wall organisation > cutin and suberin > cutin polyester biosynthesis > cutin synthase (DCR) (2)
